Inorganic Ion Transport and Metabolism in Calditerrivibrio nitroreducens DSM 19672
Subsystem of EMBL GEMs Calditerrivibrio nitroreducens DSM 19672, a genome-scale metabolic model of Calditerrivibrio nitroreducens DSM 19672. It holds 21 reactions and 16 genes.
The model file names no subsystems; reactions are grouped by the subsystem or pathway that their identifiers have in BiGG, VMH, KEGG or MetaCyc, so a group may be only a fragment of its pathway.

- H+ [cytosol] + 2 Chloride [periplasm] => 2 Chloride [cytosol] + H+ [periplasm]. Chloride transport out via proton antiport (2:1) (periplasm), encoded by WP_013451514.1.
- Co2+ [cytosol] + H+ [periplasm] => H+ [cytosol] + Co2+ [periplasm]. Cobalt (Co+2) transport out via proton antiport (periplasm), encoded by WP_013450306.1 or WP_013450647.1.
- ATP [cytosol] + H2O [cytosol] + Fe-enterobactin [periplasm] => ADP [cytosol] + Fe-enterobactin [cytosol] + H+ [cytosol] + Phosphate [cytosol]. Fe-enterobactin transport via ABC system (periplasm) (EC 3.6.3.34), no gene assigned.
- 2 Fe-enterobactin + Reduced FMN => 2 Enterochelin + 2 Fe2+ + FMN + 2 H+ in the cytosol. Fe-enterobactin reduction (Fe(III)-unloading), no gene assigned.
- Fe2+ [cytosol] + H+ [periplasm] => H+ [cytosol] + Fe2+ [periplasm]. Iron (Fe+2) transport out via proton antiport (periplasm), encoded by WP_013450647.1.
- Enterochelin [periplasm] + H+ [periplasm] => H+ [cytosol] + Enterochelin [extracellular space]. Enterochelin transport (secretion periplasm), encoded by WP_013451817.1 or WP_083797357.1.
- Hg2+ [cytosol] + H+ [periplasm] => H+ [cytosol] + Hg2+ [periplasm]. Mercury (Hg+2) transport out via proton antiport (periplasm), encoded by WP_013450647.1.
- 2 H+ [cytosol] + Magnesium [periplasm] <=> Magnesium [cytosol] + 2 H+ [periplasm]. Magnesium (Mg+2) transport in/out via proton antiport (periplasm), no gene assigned.
- Mn2+ [cytosol] + H+ [periplasm] => H+ [cytosol] + Mn2+ [periplasm]. Manganese (Mn+2) transport out via proton antiport (periplasm), encoded by WP_013450306.1 or WP_013450647.1.
- Sodium [cytosol] + H+ [periplasm] => H+ [cytosol] + Sodium [periplasm]. Sodium transport out via proton antiport (cytoplasm to periplasm), encoded by WP_013451950.1.
- Ammonium [periplasm] <=> Ammonium [cytosol]. Ammonia reversible transport (periplasm), spontaneous (no gene).
- Nickel [cytosol] + H+ [periplasm] => H+ [cytosol] + Nickel [periplasm]. Nickle (Ni+2) transport out via proton antiport (periplasm), encoded by WP_013450306.1 or WP_013450647.1.
- H+ [periplasm] + Phosphate [periplasm] <=> H+ [cytosol] + Phosphate [cytosol]. Phosphate reversible transport via symport (periplasm), encoded by WP_013451251.1.
- ATP [cytosol] + H2O [cytosol] + Phosphate [periplasm] => ADP [cytosol] + H+ [cytosol] + 2 Phosphate [cytosol]. Phosphate transport via ABC system (uptake, periplasm) (EC 3.6.3.27), encoded by WP_013451692.1 and WP_013451693.1 and WP_013451694.1 and WP_013451695.1.
- H+ [periplasm] + Sulfate [periplasm] => H+ [cytosol] + Sulfate [cytosol]. Sulfate transport in via proton symport (periplasm to cytoplasm), no gene assigned.
- Cadmium [cytosol] + H+ [periplasm] => H+ [cytosol] + Cadmium [periplasm]. Cadmium (Cd+2) transport out via proton antiport (periplasm), encoded by WP_013450306.1 or WP_013450647.1.
- Cadmium [periplasm] => Cadmium [cytosol]. Cadmium (+2) transport in via permease (no H+), no gene assigned.
- H+ [periplasm] + Potassium [periplasm] => H+ [cytosol] + Potassium [cytosol]. Potassium transport in via proton symport (periplasm), encoded by WP_013451339.1.
- Potassium [cytosol] + H+ [periplasm] => H+ [cytosol] + Potassium [periplasm]. Potassium transport out via proton antiport (periplasm), encoded by WP_013450585.1.
- Zinc [cytosol] + H+ [periplasm] => H+ [cytosol] + Zinc [periplasm]. Zinc (Zn+2) transport out via proton antiport (periplasm), encoded by WP_013450306.1 or WP_013450647.1.
- ATP [cytosol] + H2O [cytosol] + Zinc [periplasm] => ADP [cytosol] + H+ [cytosol] + Phosphate [cytosol] + Zinc [cytosol]. Zinc (Zn+2) transport via ABC system (periplasm) (EC 3.6.3.5), encoded by WP_013450901.1 and WP_013450902.1 and WP_013450903.1.

Genes: WP_013450306.1, WP_013450647.1, WP_013451514.1, WP_013451817.1, WP_083797357.1, WP_013451339.1, WP_013450585.1, WP_013451950.1, WP_013451251.1, WP_013451692.1, WP_013451693.1, WP_013451694.1, WP_013451695.1, WP_013450901.1, WP_013450902.1, WP_013450903.1